Cobalamine/B12 biosynthesis in Ferrigenium kumadai An22

Genome GCF_018324385.1 (Betaproteobacteria); 8 of 24 orthologous groups present.

- CysG, Uroporphyrinogen-III C-methyltransferase (COG0007; EC 2.1.1.107): FGKAn22_RS01410 (WP_212786214.1, 463 aa)
  uroporphyrinogen III + 2 S-adenosyl-L-methionine = precorrin-2 + 2 S-adenosyl-L-homocysteine + H(+)
- CobB, Cobyrinic acid a,c-diamide synthase (COG1797; EC 6.3.5.9;EC6.3.5.11): FGKAn22_RS10985 (WP_246487397.1, 431 aa)
  hydrogenobyrinate + 2 L-glutamine + 2 ATP + 2 H2O = hydrogenobyrinate a,c-diamide + 2 L-glutamate + 2 ADP + 2 phosphate + 2 H(+); cob(II)yrinate + 2 L-glutamine + 2 ATP + 2 H2O = cob(II)yrinate a,c diamide + 2 L-glutamate + 2 ADP + 2 phosphate + 2 H(+)
- BtuR, ATP:corrinoid adenosyltransferase (COG2109; EC 2.5.1.17): FGKAn22_RS10990 (WP_212785678.1, 202 aa)
  (1) 2 cob(II)alamin + reduced [electron-transfer flavoprotein] + 2 ATP = 2 adenosylcob(III)alamin + 2 triphosphate + oxidized [electron-transfer flavoprotein] + 3 H(+). (2) 2 cob(II)yrinate a,c diamide + reduced [electron-transfer flavoprotein] + 2 ATP = 2 adenosylcob(III)yrinate a,c-diamide + 2 triphosphate + oxidized [electron-transfer flavoprotein] + 3 H(+)
- CobQ, Cobyric acid synthase (COG1492; EC 6.3.5.10): FGKAn22_RS10965 (WP_246487396.1, 501 aa)
  adenosylcob(III)yrinate a,c-diamide + 4 L-glutamine + 4 ATP + 4 H2O = adenosylcob(III)yrate + 4 L-glutamate + 4 ADP + 4 phosphate + 4 H(+)
- CbiB, Cobalamin biosynthesis protein CobD/CbiB (COG1270; EC 6.3.1.10): FGKAn22_RS09180 (WP_212785348.1, 312 aa), FGKAn22_RS10975 (WP_212787219.1, 297 aa)
  (1) (R)-1-aminopropan-2-yl phosphate + adenosylcob(III)yrate + ATP = adenosylcob(III)inamide phosphate + ADP + phosphate + H(+). (2) (R)-1-aminopropan-2-ol + adenosylcob(III)yrate + ATP = adenosylcob(III)inamide + ADP + phosphate + H(+)
- CobU, Adenosyl cobinamide kinase/adenosyl cobinamide phosphate guanylyltransferase (COG2087; EC 2.7.7.62;EC 2.7.1.156): FGKAn22_RS10960 (WP_212785675.1, 170 aa)
  adenosylcob(III)inamide phosphate + GTP + H(+) = adenosylcob(III)inamide-GDP + diphosphate; (1) adenosylcob(III)inamide + GTP = adenosylcob(III)inamide phosphate + GDP + H(+). (2) adenosylcob(III)inamide + ATP = adenosylcob(III)inamide phosphate + ADP + H(+)
- CobS, Cobalamin synthase CobS (adenosylcobinamide-GDP ribazoletransferase) (COG0368; EC 2.7.8.26): FGKAn22_RS10880 (WP_212785659.1, 259 aa)
  (1) alpha-ribazole + adenosylcob(III)inamide-GDP = adenosylcob(III)alamin + GMP + H(+). (2) alpha-ribazole 5'-phosphate + adenosylcob(III)inamide-GDP = adenosylcob(III)alamin 5'-phosphate + GMP + H(+)
- CobT, NaMN:DMB phosphoribosyltransferase (COG2038; EC 2.4.2.21): FGKAn22_RS10955 (WP_212785674.1, 352 aa)
  5,6-dimethylbenzimidazole + nicotinate beta-D-ribonucleotide = alpha-ribazole 5'-phosphate + nicotinate + H(+)
Not found in this genome: CobF (COG2243), CobJ (COG1010), CobM (COG2875), CobK (COG2099), CobL (COG2241), CobL (COG2242), CobH (COG2082), CobN (COG1429), CobT2 (COG4547), PduO (COG2096), CobY (COG2266), CbiK (COG4822), SirB (COG2138), CbiG (COG2073), CbiD (COG1903), CbiZ (COG1865)
